Organism: Panicum hallii
Source: MapMan bin assignment (PLAZA 5.0)

U1 small nuclear ribonucleoprotein particle (13):
Pahal.1G113800, Pahal.1G298800, Pahal.2G118200, Pahal.2G231400, Pahal.3G123800, Pahal.5G047800, Pahal.5G509500, Pahal.6G177300, Pahal.6G196300, Pahal.9G014900, Pahal.9G215200, Pahal.9G353900, Pahal.9G558800

Small nuclear ribonucleoprotein particle (28):
Pahal.1G029300, Pahal.1G033100, Pahal.1G061200, Pahal.1G456200, Pahal.2G044200, Pahal.2G314700, Pahal.2G418900, Pahal.2G469100, Pahal.3G180400, Pahal.4G319700, Pahal.5G204601, Pahal.5G204900, Pahal.5G213900, Pahal.5G226800, Pahal.6G007700, Pahal.6G009000, Pahal.6G220100, Pahal.7G121000, Pahal.7G326700, Pahal.8G240900, Pahal.8G260800, Pahal.9G009100, Pahal.9G038100, Pahal.9G230600, Pahal.9G498100,
Pahal.9G522600, Pahal.9G524200, Pahal.9G621200

U4/U6 small nuclear ribonucleoprotein particle (6):
Pahal.9G536200, Pahal.7G247800, Pahal.2G183900, Pahal.4G185400, Pahal.9G462300, Pahal.1G394600

U5 small nuclear ribonucleoprotein particle (6):
Pahal.4G087400, Pahal.9G213200, Pahal.4G313500, Pahal.4G061400, Pahal.6G195600, Pahal.9G201600

U4/U6 U5 small nuclear ribonucleoprotein particle (4):
Pahal.3G240900, Pahal.2G183900, Pahal.1G197200, Pahal.4G037800

MapMan bin: RNA processing > pre-mRNA splicing > U2-type-intron-specific major spliceosome
Identifier: 16.2.1
Parent bin: RNA processing > pre-mRNA splicing
Child terms with annotated genes: RNA processing > pre-mRNA splicing > U2-type-intron-specific major spliceosome > U1 small nuclear ribonucleoprotein particle (snRNP) (13); RNA processing > pre-mRNA splicing > U2-type-intron-specific major spliceosome > U2 small nuclear ribonucleoprotein particle (snRNP) (28); RNA processing > pre-mRNA splicing > U2-type-intron-specific major spliceosome > U4/U6 small nuclear ribonucleoprotein particle (snRNP) (6); RNA processing > pre-mRNA splicing > U2-type-intron-specific major spliceosome > U5 small nuclear ribonucleoprotein particle (snRNP) (6); RNA processing > pre-mRNA splicing > U2-type-intron-specific major spliceosome > U4/U6 U5 small nuclear ribonucleoprotein particle (snRNP) (4)
